L-threonine biosynthesis in Clostridium bovifaecis

Class: Amino-acid biosynthesis. Proteins placed by automatic annotation (unreviewed entries).

Sub-pathway: L-threonine from L-aspartate
Step 1 of 5: aspartate kinase (EC 2.7.2.4). Genes: GOM49_07000 (A0A6I6EME1), dapG (GOM49_08955, A0A6I6ES06), GOM49_14305 (A0A6I6F6K8)
  L-aspartate + ATP = 4-phospho-L-aspartate + ADP [RHEA:23776]
Step 2 of 5: aspartate-semialdehyde dehydrogenase (EC 1.2.1.11). Genes: asd (GOM49_07470, A0A6I6EVJ0)
  L-aspartate 4-semialdehyde + phosphate + NADP(+) = 4-phospho-L-aspartate + NADPH + H(+) [RHEA:24284]
Step 3 of 5: homoserine dehydrogenase (EC 1.1.1.3). Genes: GOM49_17925 (A0A6I6EWI8), GOM49_15710 (A0A6I6F7N3)
  L-homoserine + NADP(+) = L-aspartate 4-semialdehyde + NADPH + H(+) [RHEA:15761]
Step 4 of 5: homoserine kinase (EC 2.7.1.39). Genes: thrB (GOM49_00960, A0A6I6F830)
  L-homoserine + ATP = O-phospho-L-homoserine + ADP + H(+) [RHEA:13985]
